Organism: Solanum lycopersicum
Source: MapMan bin assignment (PLAZA 5.0)

Modification (9):
- LOC101243881 (protein N-terminal glutamine amidohydrolase)
- LOC101246155 (plant cysteine oxidase 4-like)
- LOC101246476 (plant cysteine oxidase 4)
- LOC101247510 (plant cysteine oxidase 2)
- LOC101251321 (protein N-terminal asparagine amidohydrolase)
- LOC101255406 (arginyl-tRNA--protein transferase 2)
- LOC101258715 (plant cysteine oxidase 2)
- LOC101264995 (plant cysteine oxidase 2)
- LOC101267102 (plant cysteine oxidase 3)

Activities (3):
LOC101262151, LOC101255129, LOC101261865

MapMan bin: Protein homeostasis > ubiquitin-proteasome system > N-degron pathways > Arg/N-degron pathway
Identifier: 19.2.1.2
Parent bin: Protein homeostasis > ubiquitin-proteasome system > N-degron pathways
Child terms with annotated genes: Protein homeostasis > ubiquitin-proteasome system > N-degron pathways > Arg/N-degron pathway > N-terminal modification (9); Protein homeostasis > ubiquitin-proteasome system > N-degron pathways > Arg/N-degron pathway > Arg/N-recognin activities (3)
